1,4-dihydroxy-2-naphthoate biosynthesis II (plants)

Organism: Zea mays CML228
Source: MaizeGDB_E2P2_CML228 E2P2 pathway table (computationally predicted pathway/genome database)

Reactions in order:
1. chorismate => isochorismate (EC 5.4.4.2; ISOCHORSYN-RXN)
   enzyme: isochorismate synthase, encoded by Zm00022ab316280
2. H+ + isochorismate + 2-oxoglutarate => (1R,2S,5S,6S)-2-succinyl-5-enolpyruvyl-6-hydroxycyclohex-3-ene-1-carboxylate + CO2 (EC 2.2.1.9; 2.5.1.64-RXN)
   enzyme: 2-succinyl-5-enolpyruvyl-6-hydroxy-3-cyclohexene-1-carboxylic-acid synthase, encoded by Zm00022ab248820
3. (1R,2S,5S,6S)-2-succinyl-5-enolpyruvyl-6-hydroxycyclohex-3-ene-1-carboxylate => (1R,6R)-6-hydroxy-2-succinylcyclohexa-2,4-diene-1-carboxylate + pyruvate (EC 4.2.99.20; RXN-9310)
   enzyme: 2-succinyl-6-hydroxy-2,4-cyclohexadiene-1-carboxylate synthase, encoded by Zm00022ab146990, Zm00022ab248820
4. (1R,6R)-6-hydroxy-2-succinylcyclohexa-2,4-diene-1-carboxylate => 2-succinylbenzoate + H2O (EC 4.2.1.113; O-SUCCINYLBENZOATE-COA-SYN-RXN)
   enzyme: o-succinylbenzoate synthase, encoded by Zm00022ab248820
5. ATP + 2-succinylbenzoate + coenzyme A => 4-(2'-carboxyphenyl)-4-oxobutyryl-CoA + ADP + phosphate (EC 6.2.1.26; RXN-7614)
   enzyme: o-succinylbenzoate--CoA ligase, encoded by Zm00022ab266200
6. H+ + 4-(2'-carboxyphenyl)-4-oxobutyryl-CoA => 1,4-dihydroxy-2-naphthoyl-CoA + H2O (EC 4.1.3.36; NAPHTHOATE-SYN-RXN)
   enzyme: 1,4-dihydroxy-2-naphthoyl-CoA synthase, encoded by Zm00022ab159170, Zm00022ab242510, Zm00022ab327440
7. 1,4-dihydroxy-2-naphthoyl-CoA + H2O => H+ + 1,4-dihydroxy-2-naphthoate + coenzyme A (EC 3.1.2.28; RXN-9311)
   enzyme: 1,4-dihydroxy-2-naphthoyl-CoA hydrolase, encoded by Zm00022ab034110, Zm00022ab219670, Zm00022ab248820, Zm00022ab423920, Zm00022ab423930

Genes (11): Zm00022ab316280, Zm00022ab248820, Zm00022ab146990, Zm00022ab266200, Zm00022ab159170, Zm00022ab242510, Zm00022ab327440, Zm00022ab034110, Zm00022ab219670, Zm00022ab423920, Zm00022ab423930

Identifier: PWY-5791
Synonyms: DHNA biosynthesis
Pathway class: 1,4-Dihydroxy-2-Naphthoate Biosynthesis
Linked pathways: chorismate -> chorismate biosynthesis I

Summary (from the reference record of this pathway):
1,4-dihydroxy-2-naphthoate is a branch point metabolite leading to the biosynthesis of menaquinone (vitamin K2, in bacteria), phylloquinone (vitamin K1 in plants), and many plant pigments, including some two-ring naphthoquinones (such as lawsone and juglone) and the three-ring anthraquinones (such as alizarin and munjistin). These pigments are mostly found in Rubiaceae, where at least some of them are phytoalexins involved in plant defense. Many of these pigments were used as dyes since the early human history. The benzenoid ring (or A ring) of 1,4-dihydroxy-2-naphthoate is derived from chorismate, derived via the shikimate pathway. The quinone ring (or B ring) is formed by addition of 2-oxoglutarate. In plant cell cultures protein synthesis and enzyme activities of isochorismate synthase, O-succinylbenzoate synthase, and O-succinylbenzoate-CoA ligase were found coincide with quinone production. Note that the plant pathway and the bacterial pathway differ at the step of O-succinylbenzoate-CoA ligase. The plant enzyme, shown here, hydrolyzes ATP to ADP and phosphate. The bacterial enzymes, such as o-succinylbenzoate—CoA ligase from Escherichia coli, hydrolyze ATP to AMP and pyrophosphate.
